Xiap
Organism: Rattus norvegicus (translated from human by orthology)
Modification: phosphorylation
Evidence: text mining, prediction, high-throughput screens or automatic expansion of pathway diagrams; not curated as such by hand; the effect may be indirect
Protein name: E3 ubiquitin-protein ligase XIAP

Proteins and sites reported downstream:
1. Ptk2: Tyr576 [REACH; PMID 21741394]